RNA processing > RNA chaperone activities > RNA chaperone (CSP)
Allium sativum, MapMan bin assignment (PLAZA 5.0)

Identifier: 16.7.1
Parent bin: RNA processing > RNA chaperone activities

Genes assigned to this bin (15):
- Asa6G03182
- Asa7G07413
- Asa5G05426
- Asa1G01832
- Asa2G01676
- Asa8G03722
- Asa1G01836
- Asa2G00574
- Asa8G06277
- Asa4G03092
- Asa8G01015
- Asa1G01835
- Asa4G03011
- Asa2G05513
- Asa8G00399
